Cardiac muscle contraction - Columba livia (rock pigeon)
KEGG pathway clv04260
Organism: Columba livia (rock pigeon) (Eukaryotes > Animals > Birds > other Neoaves)
Projected from a reference pathway through KEGG orthologs, so not all of it need apply to this organism.
Class: Organismal Systems > Circulatory system

Interactions and regulation (reference wiring, genes placed by orthology):
Key: -> activation, -| inhibition, => induced expression, =| repressed expression, --- binding, -+- dissociation, ..> indirect effect, -/- lost interaction, ... state change.
the complex of TRDN + ASPH + RYR2 --- CASQ2
Calcium cation --- TNNC1
TNNC1 --- TNNT2
TNNT2 --- TPM1 group (TPM1, TPM2, TPM3, TPM4)
TPM1 group --- ACTC1/102084489 [ACTC1]
ACTC1/102084489 [ACTC1] --- MYL2 group (MYL2, MYL3, 102088960 [MYH6_7], 102098265 [MYH6_7], 102085726 [MYL2])
Calcium cation -+- TNNC1
TNNT2 --- TNNC1
ACTC1/102084489 [ACTC1] -+- MYL2 group

Genes:
CACNA1C (102095010): LOW QUALITY PROTEIN: voltage-dependent L-type calcium channel subunit alpha-1C [K04850]
CACNA1D (102091108): LOW QUALITY PROTEIN: voltage-dependent L-type calcium channel subunit alpha-1D [K04851]
102089966: LOW QUALITY PROTEIN: voltage-dependent L-type calcium channel subunit alpha-1D-like [K04853]
CACNA1S (102092229): voltage-dependent L-type calcium channel subunit alpha-1S isoform X1 [K04857]
CACNB2 (102089586): voltage-dependent L-type calcium channel subunit beta-2 isoform X5 [K04863]
CACNB3 (102092365): voltage-dependent L-type calcium channel subunit beta-3 [K04864]
CACNB4 (102085477): LOW QUALITY PROTEIN: voltage-dependent L-type calcium channel subunit beta-4 [K04865]
CACNA2D1 (102088083): voltage-dependent calcium channel subunit alpha-2/delta-1 isoform X1 [K04858]
CACNA2D2 (102096453): voltage-dependent calcium channel subunit alpha-2/delta-2 [K04859]
CACNA2D3 (102089718): voltage-dependent calcium channel subunit alpha-2/delta-3 [K04860]
CACNA2D4 (102089727): voltage-dependent calcium channel subunit alpha-2/delta-4 isoform X1 [K04861]
CACNG1 (102098562): voltage-dependent calcium channel gamma-1 subunit [K04866]
CACNG2 (102095050): voltage-dependent calcium channel gamma-2 subunit [K04867]
CACNG3 (102090115): voltage-dependent calcium channel gamma-3 subunit [K04868]
CACNG4 (102084248): voltage-dependent calcium channel gamma-4 subunit [K04869]
CACNG5 (102098376): voltage-dependent calcium channel gamma-5 subunit [K04870]
RYR2 (102091036): ryanodine receptor 2 [K04962]
ASPH (102097223): aspartyl/asparaginyl beta-hydroxylase isoform X4 [K00476; EC 1.14.11.16]
CASQ2 (102093043): calsequestrin-2 [K23445]
TRDN (102093032): triadin [K23449]
TRDN (110362585): triadin-like [K23449]
ATP2A2 (102088665): sarcoplasmic/endoplasmic reticulum calcium ATPase 2 [K05853; EC 7.2.2.10]
102089024: LOW QUALITY PROTEIN: sarcoplasmic/endoplasmic reticulum calcium ATPase 1-like [K05853; EC 7.2.2.10]
ATP2A3 (102093008): sarcoplasmic/endoplasmic reticulum calcium ATPase 3 isoform X1 [K05853; EC 7.2.2.10]
TNNC1 (102084233): troponin C, slow skeletal and cardiac muscles [K05865]
TNNT2 (102085393): troponin T, cardiac muscle [K12045]
TPM1 (102096058): tropomyosin alpha-1 chain isoform X3 [K10373]
TPM2 (102096321): LOW QUALITY PROTEIN: tropomyosin beta chain [K10374]
TPM3 (102093511): tropomyosin alpha-3 chain [K09290]
TPM4 (102093255): tropomyosin alpha-4 chain isoform X1 [K10375]
102084489: actin, aortic smooth muscle [K12314]
ACTC1 (102093431): LOW QUALITY PROTEIN: actin, alpha cardiac muscle 1 [K12314]
102088960: myosin-6 [K17751]
102098265: myosin-7 [K17751]
102085726: myosin regulatory light chain 2A, cardiac muscle isoform [K10351]
MYL2 (102098030): myosin regulatory light chain 2A, cardiac muscle isoform [K10351]
MYL3 (102094328): myosin light chain 3 [K12749]
102090868: cytochrome b-c1 complex subunit Rieske, mitochondrial [K00411; EC 7.1.1.8]
CYTB (8890006): cytochrome b [K00412]
102091216: cytochrome b-c1 complex subunit 1, mitochondrial [K00414]
102090658: cytochrome b-c1 complex subunit 2, mitochondrial [K00415]
102083535: cytochrome b-c1 complex subunit 6, mitochondrial [K00416]
102093966: cytochrome b-c1 complex subunit 7 isoform X1 [K00417]
102089463: cytochrome b-c1 complex subunit 8 [K00418]
102084355: cytochrome b-c1 complex subunit 10 [K00420]
COX3 (8890001): cytochrome c oxidase subunit III [K02262]
COX1 (8889997): cytochrome c oxidase subunit I [K02256; EC 7.1.1.9]
COX2 (8889998): cytochrome c oxidase subunit II [K02261]
102098410: cytochrome c oxidase subunit 4 isoform 1, mitochondrial [K02263]
102098993: cytochrome c oxidase subunit 5A, mitochondrial [K02264]
102090210: cytochrome c oxidase subunit 6A1, mitochondrial [K02266]
102089092: cytochrome c oxidase subunit 6B1-like [K02267]
102091669: cytochrome c oxidase subunit 6C [K02268]
COX7A2L (102083508): cytochrome c oxidase subunit 7A-related protein, mitochondrial isoform X2 [K02270]
102084227: cytochrome c oxidase subunit 7A2, mitochondrial [K02270]
102086620: cytochrome c oxidase subunit 7B, mitochondrial [K02271]
102088232: cytochrome c oxidase subunit 7C, mitochondrial [K02272]
SLC8A3 (102085022): sodium/calcium exchanger 3 isoform X1 [K05849]
102089571: LOW QUALITY PROTEIN: sodium/calcium exchanger 1 [K05849]
102089601: sodium/calcium exchanger 2-like [K05849]
SLC9A7 (102095135): sodium/hydrogen exchanger 7 [K12041]
SLC9A6 (102096353): LOW QUALITY PROTEIN: sodium/hydrogen exchanger 6 [K12041]
ATP1A1 (102092496): sodium/potassium-transporting ATPase subunit alpha-1 [K01539; EC 7.2.2.13]
102093141: sodium/potassium-transporting ATPase subunit alpha-2 [K01539; EC 7.2.2.13]
ATP1B3 (102085627): sodium/potassium-transporting ATPase subunit beta-3 isoform X2 [K01540]
ATP1B4 (102089443): protein ATP1B4 [K01540]
ATP1B1 (102097960): sodium/potassium-transporting ATPase subunit beta-1 [K01540]
FXYD2 (106146134): sodium/potassium-transporting ATPase subunit gamma [K01538]
SLC9A1 (102086647): sodium/hydrogen exchanger 1 [K05742]
